L-threonine degradation via oxydo-reductase pathway in Fluviicola chungangensis

Class: Amino-acid degradation. Proteins placed by automatic annotation (unreviewed entries).

Sub-pathway: glycine from L-threonine
Step 2 of 2: glycine C-acetyltransferase (EC 2.3.1.29). Genes: kbl (FO442_14620, A0A556MNZ4)
  glycine + acetyl-CoA = (2S)-2-amino-3-oxobutanoate + CoA [RHEA:20736]
